MapMan bin: Protein modification > lipidation > glycophosphatidylinositol (GPI) anchor addition > GPI pre-assembly > phosphodiesterase (PIG-O)
Species: Marchantia polymorpha
Database: MapMan bin assignment (MapMan store resource 538)
Identifier: 18.3.4.1.8
Parent bin: Protein modification > lipidation > glycophosphatidylinositol (GPI) anchor addition > GPI pre-assembly

Genes assigned to this bin (1):
- mapoly0027s0070
